Peptidyl-diphthamide biosynthesis in Crucibulum laeve

Class: Protein modification. Proteins placed by automatic annotation (unreviewed entries).

Member: 2-(3-amino-3-carboxypropyl)histidine synthase (EC 2.5.1.108). Genes: BDQ12DRAFT_642626 (A0A5C3MFG8)
  L-histidyl-[translation elongation factor 2] + S-adenosyl-L-methionine = 2-[(3S)-amino-3-carboxypropyl]-L-histidyl-[translation elongation factor 2] + S-methyl-5'-thioadenosine + H(+) [RHEA:36783]
Member. Genes: BDQ12DRAFT_683471 (A0A5C3M0P0)
  2 [3Fe-4S](0)-[protein] + 2 Fe(2+)-[Dph3] + NADH = 2 [4Fe-4S](1+)-[protein] + 2 [Dph3] + NAD(+) + H(+) [RHEA:71239]
  [3Fe-4S](1+)-[protein] + Fe(2+)-[Dph3] = [3Fe-4S](0)-[protein] + Fe(3+)-[Dph3] [RHEA:71235]
Other members. Genes: BDQ12DRAFT_687569 (A0A5C3LUL8), BDQ12DRAFT_696558 (A0A5C3MAY0)
